One subsystem of 16bestgem Saccharina japonica, a genome-scale metabolic model of Saccharina japonica: 8 reactions and 17 genes.

- H2O + L-arginine ⇌ urea + L-ornithine in the cytosol. L-Arginine amidinohydrolase, encoded by (SJ12906) or (SJ03396) or (SJ00773) or (SJ14812 and SJ14811) or (SJ03765) or (SJ15906) or (SJ20498).
- L-ornithine + carbamoyl phosphate ⇌ H+ + L-citrulline + phosphate in the cytosol. Carbamoyl-phosphate:L-ornithine carbamoyltransferase, encoded by (SJ18541) or (SJ07036).
- L-ornithine + 2-oxoglutarate ⇌ L-glutamate + L-glutamate-5-semialdehyde in the cytosol. Ornithine--oxo-glutarate aminotransferase, encoded by (SJ07216) or (SJ09475).
- L-glutamate + ATP → γ-L-glutamyl 5-phosphate + ADP in the cytosol. glutamate 5-kinase, encoded by (SJ02923 and SJ22406) or (SJ06433) or (SJ22406) or (SJ02923).
- γ-L-glutamyl 5-phosphate + NADPH + H+ → L-glutamate-5-semialdehyde + phosphate + NADP+ in the cytosol. L-Glutamate-5-semialdehyde:NADP+ 5-oxidoreductase (phosphorylationg), encoded by (SJ02923 and SJ22406) or (SJ22406).
- H+ + H2O + (S)-1-pyrroline-5-carboxylate ⇌ L-glutamate-5-semialdehyde in the cytosol. L-glutamate 5-semialdehyde dehydratase (spontaneous), no gene assigned.
- L-glutamine + H2O → L-glutamate + ammonia + H+ in the cytosol. glutaminase, encoded by SJ20196.
- an electron-transfer quinone + L-proline → an electron-transfer quinol + H+ + (S)-1-pyrroline-5-carboxylate in the cytosol. RXN-14903, encoded by SJ09783.

Subsystem: L-citrulline biosynthesis